Organism: Setaria italica
Source: MapMan bin assignment (PLAZA 5.0)

Genes assigned to this bin (1):
- Seita.3G119900

MapMan bin: Protein homeostasis > ubiquitin-proteasome system > 26S proteasome > 19S regulatory particle > non-ATPase components > regulatory component RPN13
Identifier: 19.2.5.2.2.12
Parent bin: Protein homeostasis > ubiquitin-proteasome system > 26S proteasome > 19S regulatory particle > non-ATPase components
